Glycolysis in Salinisphaera orenii subsp. orenii MK-B5

Class: Carbohydrate degradation. Proteins placed by automatic annotation (unreviewed entries).

Sub-pathway: D-glyceraldehyde 3-phosphate and glycerone phosphate from D-glucose
Step 2 of 4: glucose-6-phosphate isomerase (EC 5.3.1.9). Genes: pgi (SAOR_04675, A0A423PU03)
  alpha-D-glucose 6-phosphate = beta-D-fructose 6-phosphate [RHEA:11816]
Step 3 of 4: diphosphate--fructose-6-phosphate 1-phosphotransferase (EC 2.7.1.90). Genes: pfp (SAOR_13545, A0A423PHG2)
  beta-D-fructose 6-phosphate + diphosphate = beta-D-fructose 1,6-bisphosphate + phosphate + H(+) [RHEA:13613]
Step 4 of 4: fructose-bisphosphate aldolase (EC 4.1.2.13). Genes: SAOR_11245 (A0A423PKY7), SAOR_00390 (A0A423PXK5)
  beta-D-fructose 1,6-bisphosphate = D-glyceraldehyde 3-phosphate + dihydroxyacetone phosphate [RHEA:14729]

Sub-pathway: D-glyceraldehyde 3-phosphate from glycerone phosphate
Step 1 of 1: triose-phosphate isomerase (EC 5.3.1.1). Genes: tpiA (SAOR_06485, A0A423PRV8)
  D-glyceraldehyde 3-phosphate = dihydroxyacetone phosphate [RHEA:18585]

Sub-pathway: pyruvate from D-glyceraldehyde 3-phosphate
Step 2 of 5: phosphoglycerate kinase (EC 2.7.2.3). Genes: pgk (SAOR_08060, A0A423PQ87)
  (2R)-3-phosphoglycerate + ATP = (2R)-3-phospho-glyceroyl phosphate + ADP [RHEA:14801]
Step 3 of 5: phosphoglycerate mutase (2,3-diphosphoglycerate-dependent) (EC 5.4.2.11); phosphoglycerate mutase (2,3-diphosphoglycerate-independent) (EC 5.4.2.12). Genes: gpmA (SAOR_15180, A0A423PFW9)
  (2R)-2-phosphoglycerate = (2R)-3-phosphoglycerate [RHEA:15901]
Step 4 of 5: phosphopyruvate hydratase (EC 4.2.1.11). Genes: eno (SAOR_00255, A0A423PXL2)
  (2R)-2-phosphoglycerate = phosphoenolpyruvate + H2O [RHEA:10164]
Step 5 of 5: pyruvate kinase (EC 2.7.1.40). Genes: SAOR_03475 (A0A423PVH1)
  pyruvate + ATP = phosphoenolpyruvate + ADP + H(+) [RHEA:18157]
